Pathway: Polyketide sugar unit biosynthesis - Alterisphingorhabdus coralli
KEGG pathway acoa00523
Organism: Alterisphingorhabdus coralli (Prokaryotes > Bacteria > Alphaproteobacteria > Alterisphingorhabdus)
Genes are placed on KEGG's reference pathway by orthology. The organism may not use every step.
Only part of this genome's gene assignments is listed here.
Class: Metabolism > Metabolism of terpenoids and polyketides

dTDP-L-Rha biosynthesis, Glc-1P => dTDP-L-Rha (module M00793, complete in this genome):
(1) D-Glucose 1-phosphate => dTDP-glucose. dTTP + D-Glucose 1-phosphate <=> Diphosphate + dTDP-glucose (R02328, EC 2.7.7.24). Catalysed by glucose-1-phosphate thymidylyltransferase: rfbA (RB602_13255).
(2) dTDP-glucose => dTDP-4-oxo-6-deoxy-D-glucose. dTDP-glucose <=> dTDP-4-oxo-6-deoxy-D-glucose + H2O (R06513, EC 4.2.1.46). Catalysed by dTDP-glucose 4,6-dehydratase: rfbB (RB602_13270).
(3) dTDP-4-oxo-6-deoxy-D-glucose <=> dTDP-4-dehydro-beta-L-rhamnose (R06514, EC 5.1.3.13). Catalysed by dTDP-4-dehydrorhamnose 3,5-epimerase: rfbC (RB602_13260).
(4) dTDP-4-dehydro-beta-L-rhamnose => dTDP-L-rhamnose. dTDP-L-rhamnose + NADP+ <=> dTDP-4-dehydro-beta-L-rhamnose + NADPH + H+ (R02777, EC 1.1.1.133). Catalysed by dTDP-4-dehydrorhamnose reductase: rfbD (RB602_13265).

Modules complete in this genome:
* dTDP-L-Rha biosynthesis, Glc-1P => dTDP-L-Rha (M00793)
